Phenylalanine metabolism in unclassified Clostridiales 5 (metagenomic species pangenome msp_0536)
Subsystem of Gut microbiome atlas model msp_0536, a genome-scale metabolic model of unclassified Clostridiales 5 (metagenomic species pangenome msp_0536). It holds 10 reactions.
The model file names no subsystems; reactions are grouped by the subsystem or pathway that their identifiers have in BiGG, VMH, KEGG or MetaCyc, so a group may be only a fragment of its pathway.

1. acetaldehyde:NAD+ oxidoreductase (CoA-acetylating), EC 1.2.1.10
   NAD + CoA + Acetaldehyde → NADH + Acetyl-CoA + H+  (cytosol)

2. L-Phenylalanine:2-oxoglutarate aminotransferase, EC 2.6.1.1, 2.6.1.1, 2.6.1.9, 2.6.1.5, 2.6.1.57, 2.6.1.58, 2.6.1.9
   2-Oxoglutarate + L-Phenylalanine ⇌ L-Glutamate + Phenylpyruvate  (cytosol)

3. Phenylpyruvate:oxygen oxidoreductase (hydroxylating,decarboxylating), EC 1.13.11.27
   O2 + Phenylpyruvate → CO2 + 2-Hydroxyphenylacetate  (cytosol)

4. 4-hydroxy-2-oxopentanoate pyruvate-lyase, EC 4.1.3.39
   Pyruvate + Acetaldehyde ⇌ 4-Hydroxy-2-oxovalerate  (cytosol)

5. Succinyl-CoA:acetyl-CoA C-acyltransferase, EC 2.3.1.16, 2.3.1.174
   CoA + 3-Oxoadipyl-CoA → Acetyl-CoA + Succinyl-CoA  (cytosol)

6. Phenylpropanoate:NAD+ delta2-oxidoreductase, EC 1.3.1.31
   NADH + H+ + (E)-Cinnamate → NAD + Phenylpropanoate  (cytosol)

7. Phenylglyoxylate:NAD+ oxidoreductase, EC 1.2.1.58
   NAD + CoA + Benzoylformate → NADH + CO2 + Benzoyl-CoA  (cytosol)

8. 2-phenylacetamide amidohydrolase, EC 3.5.1.4
   H2O + H+ + 2-Phenylacetamide ⇌ NH3 + PACT  (cytosol)

9. Phenylacetate:CoA ligase, EC 6.2.1.30
   ATP + CoA + PACT → PPi + AMP + Phenylacetyl-CoA  (cytosol)

10. (3S)-3-hydroxyacyl-CoA hydro-lyase, EC 4.2.1.17
   H2O + 5-Carboxy-2-pentenoyl-CoA → (3S)-3-Hydroxyadipyl-CoA  (cytosol)